A KEGG organism pathway
Organism: Petromyzon marinus (sea lamprey) (Eukaryotes > Animals > other Vertebrates > Jawless fishes)
Projected from a reference pathway through KEGG orthologs, so not all of it need apply to this organism.

Interactions and regulation (reference wiring, genes placed by orthology)
* The complex of NCKAP1/116948744 [NCKAP1] + 116953336 [CYFIP]/116955768 [CYFIP] activates ARPC4 group (ARPC4, ARPC3, ACTR2, ARPC2, 116957466 [ARPC5], 116946055 [ARPC1A_B], 116951514 [ARPC1A_B], 116954029 [ARPC1A_B], 116940886 [ACTR3], 116945702 [ACTR3]).
* ARPC4 group activates 116946217 [ACTB_G1]/116951639 [ACTB_G1].
* WNT16 group (WNT16, WNT1, WNT3, WNT6, WNT10A, WNT11, WNT9A, 116952268 [WNT2], 116938687 [WNT3], 116954729 [WNT6], 116943794 [WNT9]) activates the complex of 116940040 [LRP5_6]/116944328 [LRP5_6] + FZD3 group (FZD3, FZD4, 116939050 [FZD9_10], 116943905 [FZD2], 116954650 [FZD2], 116938806 [FZD5_8], 116945321 [FZD5_8], 116948707 [FZD5_8], 116946589 [FZD3], 116940954 [FZD1_7], 116947712 [FZD1_7], 116952981 [FZD4]).
* The complex of 116940040 [LRP5_6]/116944328 [LRP5_6] + FZD3 group activates DVL3/116950553 [DVL].
* DVL3/116950553 [DVL] inhibits the complex of GSK3B + APC2.
* CDH23 group (CDH23, 116937350 [CDH2], 116937883 [CDH2], 116955981 [CDH2], 116956044 [CDH2], 116958725 [CDH2], 116957024 [CDH11], 116945729 [CDH15], 116954068 [CDH20]) dissociates from 116943828 [CTNNB1].
* 116943828 [CTNNB1] indirectly activates 116943828 [CTNNB1].
* 116943828 [CTNNB1] dissociates from 116941299 [CTNNA].
* 116943828 [CTNNB1] activates the complex of 116956914 [TCF7]/116950998 [TCF7L2] + 116951439 [EP300].
* 116941299 [CTNNA] inhibits IKBKB/116952348 [IKBKG].
* 116942382 [RHOA] group (116942382 [RHOA], 116942383 [RHOA], 116947614 [RHOA], 116949440 [RHOA], 116951254 [RHOA], 116952246 [RHOA]) activates ROCK2/116941692 [ROCK2]/116945169 [ROCK2].
* ROCK2/116941692 [ROCK2]/116945169 [ROCK2] indirectly activates IKBKB/116952348 [IKBKG].
* GSK3B inhibits 116943828 [CTNNB1] by phosphorylation.
* CDH23 group binds 116943828 [CTNNB1].
* CDH23 group activates MST1R/116947434 [MET], FLT1, 116939503 [IGF1R] and PDGFRA/116939357 [PDGFRA].
* 116943828 [CTNNB1] binds 116941299 [CTNNA].
* 116941299 [CTNNA] binds LIMD1/116954178 [AJUBA]/116955986 [AJUBA], 116946217 [ACTB_G1]/116951639 [ACTB_G1] and AFDN group (AFDN, 116941894 [TJP1], 116943338 [ACTN1_4], 116953988 [ACTN1_4]).
* 116941299 [CTNNA] activates NF2.
* LIMD1/116954178 [AJUBA]/116955986 [AJUBA] indirectly activates 116944606 [YAP1]/116956333 [YAP1].
* LIMD1/116954178 [AJUBA]/116955986 [AJUBA] inhibits the complex of 116937878 [LATS1_2]/116938026 [LATS1_2] + 116940370 [MOB1].
* The complex of 116937878 [LATS1_2]/116938026 [LATS1_2] + 116940370 [MOB1] inhibits 116944606 [YAP1]/116956333 [YAP1] by phosphorylation.
* AFDN group binds 116946217 [ACTB_G1]/116951639 [ACTB_G1].
* NF2 activates SAV1/116939706 [SAV1].
* SAV1/116939706 [SAV1] activates 116937878 [LATS1_2]/116938026 [LATS1_2] by phosphorylation.
* PCDH18 group (PCDH18, 116937194 [PCDH12_17_18], 116953254 [PCDH12_17_18], 116953589 [PCDH12_17_18]) indirectly activates the complex of GSK3B + APC2 + 116936818 [CSNK1A]/116940699 [CSNK1A].
* PCDH18 group activates 116937715 [TAO]/116939065 [TAO].
* PCDH18 group binds 116937350 [CDH2] group (116937350 [CDH2], 116937883 [CDH2], 116955981 [CDH2], 116956044 [CDH2], 116958725 [CDH2], 116957024 [CDH11]).
* 116942345 [P38]/116942346 [P38]/116951238 [P38] activates the complex of 116937883 [CDH2] group (116937350 [CDH2], 116937883 [CDH2], 116955981 [CDH2], 116956044 [CDH2], 116958725 [CDH2]) + PCDH18 group + 116937715 [TAO]/116939065 [TAO].
* MAP2K1/116953551 [MAP2K1] activates MAPK1/116958119 [ERK] by phosphorylation.
* PCDH18 group binds 116937883 [CDH2] group and the complex of NCKAP1/116948744 [NCKAP1] + 116953336 [CYFIP]/116955768 [CYFIP].
* The complex of NCKAP1/116948744 [NCKAP1] + 116953336 [CYFIP]/116955768 [CYFIP] activates ARPC4 group.
* 116946217 [ACTB_G1]/116951639 [ACTB_G1] indirectly activates 116937883 [CDH2] group and GABRA2 group (GABRA2, 116937925 [GABRR], 116955556 [GABRR], 116943053 [GABRA], 116943683 [GABRA], 116943684 [GABRA], 116955690 [GABRA], 116955782 [GABRA], 116958331 [GABRA], 116943685 [GABRB], 116958332 [GABRB], 116943682 [GABRG], 116955715 [GABRG], 116940663 [GABRP], 116941233 [GABRP]).
* PCDH18 group binds GABRA2 group.
* 116948891 [ERBIN] inhibits SHOC2.
* SHOC2 activates RRAS2 group (RRAS2, 116943770 [MRAS], 116946475 [MRAS], 116945466 [HRAS], 116956509 [KRAS]).
* 116945637 [PKP2] indirectly activates 116944606 [YAP1]/116956333 [YAP1].
* PCDH15 binds CDH23.
* CDH23 binds USH1C/USH1G/116955100 [USH1G].
* USH1C/USH1G/116955100 [USH1G] binds MYO1B group (MYO1B, MYO1D, MYO1C, MYO7A, 116938511 [MYO1], 116939111 [MYO1], 116941931 [MYO1], 116945055 [MYO1], 116954506 [MYO7A]).
* CDH23 binds PCDH15.
* PCDH15 binds the complex of 116951250 [LHFPL] + TMIE + 116946226 [TMC]/116951493 [TMC] + CIB2/116939600 [CIB2].
* WNT16 group activates the complex of 116940040 [LRP5_6]/116944328 [LRP5_6] + FZD3 group.
* The complex of 116940040 [LRP5_6]/116944328 [LRP5_6] + FZD3 group indirectly activates 116943828 [CTNNB1].
* 116943828 [CTNNB1] activates the complex of 116956914 [TCF7]/116950998 [TCF7L2] + 116951439 [EP300].
* 116945637 [PKP2] binds VIM group (VIM, 116937488 [KRT1], 116940867 [KRT1], 116941139 [KRT1], 116942282 [KRT1], 116944839 [KRT1], 116945428 [KRT1], 116948699 [KRT1], 116953154 [KRT1], 116955347 [KRT1], 116958675 [KRT1], 116938535 [KRT2], 116938536 [KRT2], 116940866 [KRT2], 116943821 [KRT2], 116943822 [KRT2], 116943823 [KRT2], 116943825 [KRT2], 116946936 [KRT2], 116948700 [KRT2], 116951670 [KRT2], 116957881 [KRT2], 116937486 [DES], 116940419 [VIM], 116952989 [VIM]).
* DCHS1 binds FAT4/116955726 [FAT4].
* FAT4/116955726 [FAT4] binds the complex of 116948936 [MPDZ] + PALS1 and RERE.
* CELSR2 binds the complex of CELSR2 + VANGL2.
* 116937077 [FAT1_3]/116942803 [FAT1_3]/116943524 [FAT1_3] binds RERE, NCKAP1 group (NCKAP1, 116948744 [NCKAP1], 116953336 [CYFIP], 116955768 [CYFIP]) and EVL/ENAH/116943266 [EVL].
* WNT11 activates the complex of CELSR2 + FZD3 group.
* The complex of CELSR2 + FZD3 group activates the complex of DVL3/116950553 [DVL] + ANKRD6.
* The complex of DVL3/116950553 [DVL] + ANKRD6 activates 116939491 [DAAM]/116947661 [DAAM]/116953868 [DAAM].
* The complex of DVL3/116950553 [DVL] + ANKRD6 indirectly activates 116949553 [RAC1] group (116949553 [RAC1], 116950519 [RAC1], 116950520 [RAC1], 116954167 [RAC1]).
* 116939491 [DAAM]/116947661 [DAAM]/116953868 [DAAM] dissociates from 116942382 [RHOA] group.
* 116942382 [RHOA] group indirectly activates 116940312 [JNK]/116951012 [JNK].
* 116949553 [RAC1] group indirectly activates 116940312 [JNK]/116951012 [JNK].

Genes
* 116952268: wingless-type MMTV integration site family, member 2 [K00182]
* 116938687: wingless-type MMTV integration site family, member 3 [K00312]
* WNT3 (116943765): wingless-type MMTV integration site family, member 3 [K00312]
* WNT6 (116948997): wingless-type MMTV integration site family, member 6 [K00445]
* 116954729: wingless-type MMTV integration site family, member 6 [K00445]
* 116943794: wingless-type MMTV integration site family, member 9 [K01064]
* WNT9A (116949049): wingless-type MMTV integration site family, member 9 [K01064]
* WNT10A (116938689): wingless-type MMTV integration site family, member 10 [K01357]
* WNT11 (116952465): wingless-type MMTV integration site family, member 11 [K01384]
* WNT16 (116950208): wingless-type MMTV integration site family, member 16 [K01558]
* APC2 (116953634): adenomatosis polyposis coli protein [K02085]
* 116943828: catenin beta-1-like isoform X1 [K02105]
* 116943905: frizzled-2-like [K02235]
* 116954650: frizzled-2-like [K02235]
* FZD3 (116942604): frizzled-3 isoform X1 [K02329]
* 116946589: frizzled-3-like [K02329]
* DVL3 (116946923): segment polarity protein dishevelled [K02353]
* 116950553: segment polarity protein dishevelled [K02353]
* 116952981: frizzled-4-like [K02354]
* FZD4 (116955622): frizzled-4 [K02354]
* 116938806: frizzled-8-like [K02375]
* 116945321: frizzled-8-like [K02375]
* 116948707: frizzled-5-like [K02375]
* 116940954: frizzled-2-like [K02432]
* 116947712: frizzled-2-like [K02432]
* NFKB1 (116950991): nuclear factor NF-kappa-B p105 subunit [K02580]
* 116956914: transcription factor 7 [K02620]
* 116945466: GTPase HRas-like [K02833]
* 116939050: frizzled-9-like [K02842]
* 116940040: low-density lipoprotein receptor-related protein 6-like [K03068]
* 116944328: LOW QUALITY PROTEIN: low-density lipoprotein receptor-related protein 6-like [K03068]
* GSK3B (116955957): glycogen synthase kinase-3 beta-like isoform X1 [K03083; EC 2.7.11.26]
* WNT1 (116949033): wingless-type MMTV integration site family, member 1 [K03209]
* 116939357: platelet-derived growth factor receptor alpha-like isoform X1 [K04363; EC 2.7.10.1]
* PDGFRA (116942836): platelet-derived growth factor receptor alpha-like [K04363; EC 2.7.10.1]
* 116953551: dual specificity mitogen-activated protein kinase kinase 1-like [K04368; EC 2.7.12.2]
* MAP2K1 (116939688): dual specificity mitogen-activated protein kinase kinase 1 [K04369; EC 2.7.12.2]
* MAPK1 (116939125): mitogen-activated protein kinase 1 [K04371; EC 2.7.11.24]
* 116958119: mitogen-activated protein kinase 1-like isoform X1 [K04371; EC 2.7.11.24]
* 116949553: ras-related C3 botulinum toxin substrate 1-like isoform X1 [K04392]
* 116950519: ras-related C3 botulinum toxin substrate 1 isoform X1 [K04392]
* 116950520: ras-related C3 botulinum toxin substrate 1-like [K04392]
* 116954167: ras-related C3 botulinum toxin substrate 1-like isoform X1 [K04392]
* CDC42 (116950509): cell division control protein 42 homolog [K04393]
* 116937715: serine/threonine-protein kinase TAO1-B-like [K04429; EC 2.7.11.1]
* 116939065: serine/threonine-protein kinase TAO1-like isoform X1 [K04429; EC 2.7.11.1]
* 116940312: mitogen-activated protein kinase 8 isoform X1 [K04440; EC 2.7.11.24]
* 116951012: mitogen-activated protein kinase 8-like isoform X1 [K04440; EC 2.7.11.24]
* 116942345: mitogen-activated protein kinase 14-like isoform X1 [K04441; EC 2.7.11.24]
* 116942346: mitogen-activated protein kinase 12-like [K04441; EC 2.7.11.24]
* 116951238: mitogen-activated protein kinase 14-like [K04441; EC 2.7.11.24]
* 116950998: transcription factor 7-like 1-A [K04491]
* 116951439: CREB-binding protein-like isoform X1 [K04498; EC 2.3.1.48]
* VANGL2 (116955925): vang-like [K04510]
* 116939491: disheveled-associated activator of morphogenesis 2-like isoform X1 [K04512]
* 116947661: disheveled-associated activator of morphogenesis 1-like [K04512]
* 116953868: disheveled-associated activator of morphogenesis 2-like isoform X1 [K04512]
* 116942382: rho-related GTP-binding protein RhoA-D-like isoform X1 [K04513]
* 116942383: rho-related GTP-binding protein RhoA-D-like isoform X1 [K04513]
* 116947614: rho-related GTP-binding protein RhoA-D isoform X1 [K04513]
* 116949440: transforming protein RhoA-like [K04513]
* 116951254: transforming protein RhoA-like [K04513]
* 116952246: rho-related GTP-binding protein RhoC-like [K04513]
* 116939377: presenilin 2 [K04522; EC 3.4.23.-]
* CELSR2 (116947580): cadherin EGF LAG seven-pass G-type receptor 2 isoform X1 [K04600]
* 116948184: voltage-gated sodium channel type I beta [K04845]
* 116948183: voltage-gated sodium channel type III beta [K04847]
* 116939503: insulin-like growth factor 1 receptor [K05087; EC 2.7.10.1]
* FLT1 (116943574): vascular endothelial growth factor receptor 1 isoform X1 [K05098; EC 2.7.10.1]
* 116947434: hepatocyte growth factor receptor-like isoform X1 [K05099; EC 2.7.10.1]
* MST1R (116952409): macrophage-stimulating protein receptor [K05099; EC 2.7.10.1]
* RYK (116957853): tyrosine-protein kinase RYK [K05128; EC 2.7.10.1]
* 116943053: gamma-aminobutyric acid receptor subunit alpha-1-like isoform X1 [K05175]
* 116943683: gamma-aminobutyric acid receptor subunit alpha-2-like isoform X1 [K05175]
* 116943684: gamma-aminobutyric acid receptor subunit alpha-6-like [K05175]
* GABRA2 (116953341): gamma-aminobutyric acid receptor subunit alpha-2 [K05175]
* 116955690: gamma-aminobutyric acid receptor subunit alpha-6-like [K05175]
* 116955782: LOW QUALITY PROTEIN: gamma-aminobutyric acid receptor subunit alpha-5-like [K05175]
* 116958331: uncharacterized protein LOC116958331 [K05175]
* 116943685: gamma-aminobutyric acid receptor subunit beta-1-like isoform X1 [K05181]
* 116958332: gamma-aminobutyric acid receptor subunit beta-3-like [K05181]
* 116943682: gamma-aminobutyric acid receptor subunit gamma-2-like [K05186]
* 116955715: gamma-aminobutyric acid receptor subunit gamma-2-like isoform X1 [K05186]
* 116940663: gamma-aminobutyric acid receptor subunit pi-like isoform X1 [K05189]
* 116941233: gamma-aminobutyric acid receptor subunit pi-like isoform X1 [K05189]
* 116937925: gamma-aminobutyric acid receptor subunit rho-1-like [K05190]
* 116955556: gamma-aminobutyric acid receptor subunit rho-2-like [K05190]
* RERE (116939012): arginine-glutamic acid dipeptide repeats protein [K05628]
* 116941299: catenin alpha [K05691]
* 116946217: actin, cytoplasmic 2-like [K05692]
* 116951639: actin, cytoplasmic type 5 [K05692]
* 116943338: alpha-actinin-1-like isoform X1 [K05699]
* 116953988: alpha-actinin-1-like isoform X1 [K05699]
* 116941894: tight junction protein ZO-1-like isoform X1 [K05701]
* AFDN (116955521): afadin [K05702]
* 116941705: focal adhesion kinase 1-like [K05725; EC 2.7.10.2]
* 116946622: focal adhesion kinase 1-like isoform X1 [K05725; EC 2.7.10.2]
* ENAH (116939577): enabled [K05746]
* 116953336: cytoplasmic FMR1-interacting protein 2 [K05749]
* 116955768: cytoplasmic FMR1-interacting protein 2-like [K05749]
* NCKAP1 (116938752): NCK-associated protein 1 [K05750]
* 116948744: NCK-associated protein 1 [K05750]
* 116957466: actin-related protein 2/3 complex subunit 5-A-like [K05754]
* ARPC4 (116949276): actin-related protein 2/3 complex subunit 4 [K05755]
* ARPC3 (116944412): actin-related protein 2/3 complex subunit 3 isoform X1 [K05756]
* 116946055: actin-related protein 2/3 complex subunit 1A-like [K05757]
* 116951514: actin-related protein 2/3 complex subunit 1A-like [K05757]
* 116954029: actin-related protein 2/3 complex subunit 1A-like [K05757]
* ARPC2 (116938534): actin-related protein 2/3 complex subunit 2 [K05758]
* PALS1 (116947129): MAGUK p55 subfamily member 5 [K06091]
* 116948936: multiple PDZ domain protein [K06095]
* PSENEN (116948151): presenilin enhancer 2 [K06170]
* NCSTN (116955924): nicastrin [K06171]
* PPP1CC (116939175): serine/threonine-protein phosphatase PP1-gamma catalytic subunit isoform X1 [K06269; EC 3.1.3.16]
* 116939394: serine/threonine-protein phosphatase PP1-beta catalytic subunit [K06269; EC 3.1.3.16]
* 116943378: serine/threonine-protein phosphatase PP1-beta catalytic subunit-like [K06269; EC 3.1.3.16]
* 116948470: serine/threonine-protein phosphatase PP1-beta catalytic subunit-like [K06269; EC 3.1.3.16]
* 116939165: 14-3-3 protein epsilon [K06630]
* 116950168: 14-3-3 protein epsilon-like [K06630]
* 116940370: MOB kinase activator 1 [K06685]
* 116937372: disintegrin and metalloproteinase domain-containing protein 10-like [K06704; EC 3.4.24.81]
* 116950624: disintegrin and metalloproteinase domain-containing protein 10-like [K06704; EC 3.4.24.81]
* 116953601: disintegrin and metalloproteinase domain-containing protein 10-like isoform X1 [K06704; EC 3.4.24.81]
* 116954876: disintegrin and metalloproteinase domain-containing protein 10-like [K06704; EC 3.4.24.81]
* 116937350: cadherin-2-like [K06736]
* 116937883: LOW QUALITY PROTEIN: cadherin-2-like [K06736]
* 116955981: cadherin-2-like [K06736]
* 116956044: cadherin-2-like [K06736]
* 116958725: cadherin-2-like [K06736]
* 116957024: cadherin 11, type 2, OB-cadherin [K06803]
* 116954068: cadherin 20, type 2 [K06807]
* 116945729: cadherin 15, M-cadherin [K06809]
* CDH23 (116940151): cadherin 23 [K06813]
* IKBKB (116945032): inhibitor of nuclear factor kappa-B kinase subunit beta isoform X1 [K07209; EC 2.7.11.10]
* 116952348: inhibitor of nuclear factor kappa-B kinase subunit gamma [K07210]
* 116937488: keratin, type 1 cytoskeletal 11-like [K07604]
* 116940867: keratin, type I cytoskeletal 18-like [K07604]
* 116941139: keratin, type 1 cytoskeletal 11-like [K07604]
* 116942282: keratin, type 1 cytoskeletal 11-like [K07604]
* 116944839: keratin, type 1 cytoskeletal 11-like [K07604]
* 116945428: LOW QUALITY PROTEIN: keratin, type 1 cytoskeletal 11-like [K07604]
* 116948699: keratin, type I cytoskeletal 18-like [K07604]
* 116953154: keratin, type 1 cytoskeletal 11-like [K07604]
* 116955347: keratin, type I cytoskeletal 19-like [K07604]
* 116958675: keratin, type 1 cytoskeletal 11-like [K07604]
* 116938535: keratin, type II cytoskeletal 8-like [K07605]
* 116938536: intermediate filament protein ON3-like [K07605]
* 116940866: keratin, type II cytoskeletal 8-like [K07605]
* 116943821: keratin, type II cytoskeletal 8-like [K07605]
* 116943822: keratin, type II cytoskeletal 8-like [K07605]
* 116943823: keratin, type II cytoskeletal 8-like [K07605]
* 116943825: keratin, type II cytoskeletal 8-like [K07605]
* 116946936: thread biopolymer filament subunit gamma-like [K07605]
* 116948700: keratin, type II cytoskeletal 8-like [K07605]
* 116951670: keratin, type II cytoskeletal 8-like [K07605]
* 116957881: keratin, type II cytoskeletal cochleal-like [K07605]
* 116940419: vimentin-like [K07606]
* VIM (116941127): vimentin-like [K07606]
* 116952989: glial fibrillary acidic protein-like [K07606]
* 116937486: desmin-like [K07610]
* 116956509: GTPase HRas [K07827]
* RRAS2 (116955764): ras-related protein R-Ras2 [K07830]
* 116943770: ras-related protein M-Ras-like [K07831]
* 116946475: ras-related protein M-Ras-like isoform X1 [K07831]
* 116937878: serine/threonine-protein kinase Warts-like [K08791; EC 2.7.11.1]
* 116938026: serine/threonine-protein kinase LATS1-like [K08791; EC 2.7.11.1]
* 116936818: casein kinase I-like isoform X1 [K08957; EC 2.7.11.1]
* 116940699: casein kinase I isoform X1 [K08957; EC 2.7.11.1]
* 116938511: unconventional myosin-Ie-like [K10356]
* MYO1B (116938725): unconventional myosin-Ib-like isoform X1 [K10356]
* 116939111: unconventional myosin-Ic-like [K10356]
* 116941931: unconventional myosin-Ie-like isoform X1 [K10356]
* 116945055: unconventional myosin-Ib-like isoform X1 [K10356]
* MYO1D (116948909): unconventional myosin-Id [K10356]
* MYO1C (116950129): unconventional myosin-Ic isoform X1 [K10356]
* 116954506: unconventional myosin-VIIa-like [K10359]
* MYO7A (116957890): unconventional myosin-VIIa [K10359]
* 116945637: plakophilin 2 [K12642]
* 116948891: erbb2-interacting protein [K12796]
* 116946561: 14-3-3 protein beta/alpha-like [K16197]
* 116939128: 14-3-3 protein gamma-A-like [K16198]
* 116950086: 14-3-3 protein gamma-B [K16198]
* 116937194: protocadherin-10-like [K16499]
* PCDH18 (116942770): protocadherin-18 [K16499]
* 116953254: protocadherin-17-like [K16499]
* 116953589: protocadherin-18-like [K16499]
* PCDH15 (116940200): protocadherin-15 [K16500]
* 116937077: protocadherin Fat 1-like [K16506]
* 116942803: protocadherin Fat 1-like isoform X1 [K16506]
* 116943524: protocadherin Fat 1-like isoform X1 [K16506]
* DCHS1 (116943479): protocadherin-16/23 [K16507]
* FAT4 (116942765): protocadherin Fat 4 [K16669]
* 116955726: protocadherin Fat 4 [K16669]
* LIMD1 (116944271): LIM domain-containing protein 1 isoform X1 [K16682]
* 116954178: Wilms tumor protein 1-interacting protein homolog [K16682]
* 116955986: thyroid receptor-interacting protein 6-like [K16682]
* NF2 (116950147): merlin [K16684]
* 116939706: scaffold protein salvador [K16686]
* SAV1 (116953995): scaffold protein salvador [K16686]
* 116944606: transcriptional coactivator YAP1-like [K16687]
* 116956333: transcriptional coactivator YAP1-like [K16687]
* ACTR2 (116947707): actin-related protein 2 isoform X1 [K17260]
* 116941692: rho-associated protein kinase 2-like isoform X1 [K17388; EC 2.7.11.39]
* ROCK2 (116942542): rho-associated protein kinase 2 isoform X1 [K17388; EC 2.7.11.39]
* 116945169: rho-associated protein kinase 2-like isoform X1 [K17388; EC 2.7.11.39]
* 116940886: actin-related protein 3 [K18584]
* 116945702: actin-related protein 3-like [K18584]
* SHOC2 (116940590): leucine-rich repeat protein SHOC2 [K19613]
* ANKRD6 (116953279): ankyrin repeat domain-containing protein 6 [K21435]
* USH1C (116958630): harmonin [K21877]
* USH1G (116946116): Usher syndrome type-1G protein [K21878]
* 116955100: Usher syndrome type-1G protein [K21878]
* 116946226: transmembrane channel-like protein 6 isoform X1 [K21988]
* 116951493: transmembrane channel-like protein 5 isoform X1 [K21988]
* 116943266: Ena/VASP-like protein [K23487]
* EVL (116948383): Ena/VASP-like protein [K23487]
* 116939600: calcium and integrin-binding family member 3-like isoform X1 [K23837]
* CIB2 (116941945): calcium and integrin-binding family member 2 [K23837]
* 116951250: LHFPL tetraspan subfamily member 3 protein-like [K23893]
* TMIE (116954820): transmembrane inner ear expressed protein [K23907]

The pathway described above: Cadherin signaling - Petromyzon marinus (sea lamprey)
KEGG pathway pmrn04519
